A KEGG organism pathway
Organism: Streptomyces atratus (Prokaryotes > Bacteria > Actinomycetota > Streptomyces)
Derived from the reference map by orthology, which does not show that the pathway is active here.
Only part of this genome's gene assignments is listed here.

[Reactions]
- OPC8-CoA => trans-2-Enoyl-OPC8-CoA. OPC8-CoA + FAD <=> trans-2-Enoyl-OPC8-CoA + FADH2 (R07888, EC 1.3.3.6). Catalysed by acyl-CoA oxidase: C5746_03685, C5746_15620.
- 3-Oxo-OPC8-CoA => OPC6-CoA. OPC6-CoA + Acetyl-CoA <=> CoA + 3-Oxo-OPC8-CoA (R07891, EC 2.3.1.16). Catalysed by acetyl-CoA acyltransferase: C5746_12660, C5746_32300.
- OPC6-CoA => trans-2-Enoyl-OPC6-CoA. OPC6-CoA + FAD <=> trans-2-Enoyl-OPC6-CoA + FADH2 (R07892, EC 1.3.3.6). Catalysed by acyl-CoA oxidase: C5746_03685, C5746_15620.
- 3-Oxo-OPC6-CoA => OPC4-CoA. OPC4-CoA + Acetyl-CoA <=> CoA + 3-Oxo-OPC6-CoA (R07895, EC 2.3.1.16). Catalysed by acetyl-CoA acyltransferase: C5746_12660, C5746_32300.
- OPC4-CoA => trans-2-Enoyl-OPC4-CoA. OPC4-CoA + FAD <=> trans-2-Enoyl-OPC4-CoA + FADH2 (R07896, EC 1.3.3.6). Catalysed by acyl-CoA oxidase: C5746_03685, C5746_15620.
- 3-Oxo-OPC4-CoA => (+)-7-Isojasmonic acid CoA. (+)-7-Isojasmonic acid CoA + Acetyl-CoA <=> CoA + 3-Oxo-OPC4-CoA (R07899, EC 2.3.1.16). Catalysed by acetyl-CoA acyltransferase: C5746_12660, C5746_32300.

The pathway described above: alpha-Linolenic acid metabolism - Streptomyces atratus
KEGG pathway sata00592
Class: Metabolism > Lipid metabolism
